# Protein homeostasis > ubiquitin-proteasome system > N-degron pathways > Ac/N-degron pathway > Doa10 E3 ubiquitin ligase complex

Organism: Secale cereale
Source: MapMan bin assignment (PLAZA 5.0)

Protein homeostasis > ubiquitin-proteasome system > N-degron pathways > Ac/N-degron pathway > Doa10 E3 ubiquitin ligase complex > E3 ubiquitin ligase component Doa10 (6):
- GWHGASIY004277
- GWHGASIY005496
- GWHGASIY005515
- GWHGASIY005516
- GWHGASIY036575
- GWHGASIY039905

Protein homeostasis > ubiquitin-proteasome system > N-degron pathways > Ac/N-degron pathway > Doa10 E3 ubiquitin ligase complex > E2 ubiquitin-conjugating component Ubc32 (1):
GWHGASIY038875

Protein homeostasis > ubiquitin-proteasome system > N-degron pathways > Ac/N-degron pathway > Doa10 E3 ubiquitin ligase complex > E2 ubiquitin-conjugating component Ubc33/34 (2):
- GWHGASIY021246
- GWHGASIY021289

Identifier: 19.2.1.1.1
Parent bin: Protein homeostasis > ubiquitin-proteasome system > N-degron pathways > Ac/N-degron pathway
Child terms with annotated genes: Protein homeostasis > ubiquitin-proteasome system > N-degron pathways > Ac/N-degron pathway > Doa10 E3 ubiquitin ligase complex > E3 ubiquitin ligase component Doa10 (6); Protein homeostasis > ubiquitin-proteasome system > N-degron pathways > Ac/N-degron pathway > Doa10 E3 ubiquitin ligase complex > E2 ubiquitin-conjugating component Ubc32 (1); Protein homeostasis > ubiquitin-proteasome system > N-degron pathways > Ac/N-degron pathway > Doa10 E3 ubiquitin ligase complex > E2 ubiquitin-conjugating component Ubc33/34 (2)
